Phospholipid metabolism in Tuwongella immobilis

Class: Lipid metabolism. Proteins placed by automatic annotation (unreviewed entries).

Member: acyl phosphate:glycerol-3-phosphate acyltransferase (EC 2.3.1.275). Genes: plsY (GMBLW1_25660, A0A6C2YJ55)
  an acyl phosphate + sn-glycerol 3-phosphate = a 1-acyl-sn-glycero-3-phosphate + phosphate [RHEA:34075]
Member: phosphate acyltransferase (EC 2.3.1.274). Genes: plsX (GMBLW1_48910, A0A6C2YTT7)
  a fatty acyl-[ACP] + phosphate = an acyl phosphate + holo-[ACP] [RHEA:42292]
